Pathway: Biosynthesis of unsaturated fatty acids - Mycobacterium noviomagense
KEGG pathway mnv01040
Organism: Mycobacterium noviomagense (Prokaryotes > Bacteria > Actinomycetota > Mycobacterium)
Genes are placed on KEGG's reference pathway by orthology. The organism may not use every step.
Class: Metabolism > Lipid metabolism

Reactions
  (6Z,9Z,12Z,15Z,18Z,21Z)-Tetracosahexaenoyl-CoA => (2E,6Z,9Z,12Z,15Z,18Z,21Z)-Tetracosaheptaenoyl-CoA. (6Z,9Z,12Z,15Z,18Z,21Z)-Tetracosahexaenoyl-CoA + Oxygen <=> (2E,6Z,9Z,12Z,15Z,18Z,21Z)-Tetracosaheptaenoyl-CoA + Hydrogen peroxide (R07934, EC 1.3.3.6). Catalysed by acyl-CoA oxidase: MNVI_00420.
  (6Z,9Z,12Z,15Z,18Z)-Tetracosapentaenoyl-CoA => (2E,6Z,9Z,12Z,15Z,18Z)-Tetracosahexaenoyl-CoA. (6Z,9Z,12Z,15Z,18Z)-Tetracosapentaenoyl-CoA + Oxygen <=> (2E,6Z,9Z,12Z,15Z,18Z)-Tetracosahexaenoyl-CoA + Hydrogen peroxide (R07950, EC 1.3.3.6). Catalysed by acyl-CoA oxidase: MNVI_00420.
  Palmitoyl-CoA => Hexadecanoic acid. Palmitoyl-CoA + H2O <=> CoA + Hexadecanoic acid (R01274, EC 3.1.2.20). Catalysed by acyl-CoA thioesterase II: MNVI_18700, tesB2 (MNVI_36100), tesB1 (MNVI_38790).
  Octadecanoyl-[acyl-carrier protein] => Oleoyl-[acyl-carrier protein]. Octadecanoyl-[acyl-carrier protein] + 2 Reduced ferredoxin + Oxygen + 2 H+ <=> Oleoyl-[acyl-carrier protein] + 2 Oxidized ferredoxin + 2 H2O (R03370, EC 1.14.19.2). Catalysed by acyl-[acyl-carrier protein] desaturase: desA1 (MNVI_10540); acyl-[acyl-carrier protein] desaturase: desA2 (MNVI_06250).
  Links Stearoyl-CoA and Oleoyl-CoA. Stearoyl-CoA + NADPH + H+ + Oxygen <=> Oleoyl-CoA + NADP+ + 2 H2O (R12048, EC 1.14.19.-). Catalysed by NADPH-dependent stearoyl-CoA 9-desaturase: MNVI_18260, desA3 (MNVI_28510); stearoyl-CoA 9-desaturase NADPH oxidoreductase: MNVI_18250, MNVI_28500.

Compounds on the reference map, across all species
Palmitoyl-CoA; Arachidonate; Hexadecanoic acid; Stearoyl-CoA; Oleoyl-CoA; (9Z)-Octadecenoic acid; Oleoyl-[acyl-carrier protein]; Octadecanoic acid; Linoleate; Eicosanoyl-CoA; Linoleoyl-CoA; Arachidonyl-CoA; gamma-Linolenoyl-CoA; Dihomo-gamma-linolenate; 8,11,14-Eicosatrienoyl-CoA; Octadecanoyl-[acyl-carrier protein]; Hexadecanoyl-[acp]; Icosanoic acid; (6Z,9Z,12Z)-Octadecatrienoic acid; (9Z,12Z,15Z)-Octadecatrienoic acid; (5Z,8Z,11Z,14Z,17Z)-Icosapentaenoic acid; (4Z,7Z,10Z,13Z,16Z,19Z)-Docosahexaenoic acid; Docosanoic acid; Erucic acid; Tetracosanoic acid; (15Z)-Tetracosenoic acid; Linoleoyl-[acyl-carrier protein]; alpha-Linolenoyl-ACP; (9Z,12Z,15Z)-Octadecatrienoyl-CoA; (6Z,9Z,12Z,15Z)-Octadecatetraenoyl-CoA; (8Z,11Z,14Z,17Z)-Icosatetraenoyl-CoA; (5Z,8Z,11Z,14Z,17Z)-Icosapentaenoyl-CoA; (7Z,10Z,13Z,16Z,19Z)-Docosapentaenoyl-CoA; (9Z,12Z,15Z,18Z,21Z)-Tetracosapentaenoyl-CoA; (6Z,9Z,12Z,15Z,18Z,21Z)-Tetracosahexaenoyl-CoA; (4Z,7Z,10Z,13Z,16Z,19Z)-Docosahexaenoyl-CoA; (7Z,10Z,13Z,16Z)-Docosatetraenoyl-CoA; (9Z,12Z,15Z,18Z)-Tetracosatetraenoyl-CoA; (6Z,9Z,12Z,15Z,18Z)-Tetracosapentaenoyl-CoA; (4Z,7Z,10Z,13Z,16Z)-Docosapentaenoyl-CoA; (11Z,14Z,17Z)-Icosatrienoyl-CoA; (11Z,14Z)-Icosadienoyl-CoA; (7Z,10Z,13Z,16Z,19Z)-Docosapentaenoic acid; Icosatrienoic acid; Icosadienoic acid; Icosenoic acid; Adrenic acid; Docosanoyl-CoA; Tetracosanoyl-CoA; Icosenoyl-CoA; Docosenoyl-CoA; Tetracosenoyl-CoA; (13Z,16Z)-Docosadienoic acid; (13Z,16Z)-Docosadienoyl-CoA; Ximenoyl-CoA; Palmitoleoyl-CoA; Cerotoyl-CoA; Montanoyl-CoA; (6Z,9Z)-Octadecadienoyl-CoA; (8Z,11Z)-Icosadienoyl-CoA; (5Z,8Z,11Z)-Icosatrienoyl-CoA; (7Z,10Z,13Z)-Docosatrienoyl-CoA; Sapienoyl-CoA; cis-Vaccenoyl-CoA; Paullinoyl-CoA; (11Z,14Z,17Z,20Z,23Z)-Hexacosapentaenoyl-CoA; (13Z,16Z,19Z,22Z,25Z)-Octacosapentaenoyl-CoA; (8Z,11Z,14Z,17Z,20Z,23Z)-Hexacosahexaenoyl-CoA; (10Z,13Z,16Z,19Z,22Z,25Z)-Octacosahexaenoyl-CoA; (11Z,14Z,17Z,20Z)-Hexacosatetraenoyl-CoA; (13Z,16Z,19Z,22Z)-Octacosatetraenoyl-CoA; (8Z,11Z,14Z,17Z,20Z)-Hexacosapentaenoyl-CoA; (10Z,13Z,16Z,19Z,22Z)-Octacosapentaenoyl-CoA; (6Z,9Z)-Hexadecadienoyl-CoA
